flavonol biosynthesis

Organism: Kalanchoe fedtschenkoi
Source: KfedtschenkoiCyc enzyme list, placed on PMN pathways by enzyme name (computationally predicted pathway/genome database)

Steps:
1. (+)-dihydrokaempferol + NADPH + dioxygen => (+)-taxifolin + NADP+ + H2O (EC 1.14.13.21; RXN-525)
   enzyme: flavonoid 3'-monooxygenase, encoded by Kaladp0096s0002, Kaladp0096s0003, Kaladp0008s0514, Kaladp0008s0515, Kaladp0011s0634, Kaladp0007s0004, Kaladp0019s0091, Kaladp0040s0469, Kaladp0651s0007, Kaladp0066s0105, Kaladp0062s0104, Kaladp0058s0143, Kaladp0058s0144
2. (+)-taxifolin + dioxygen + NADPH + H+ => (+)-dihydromyricetin + NADP+ + H2O (EC 1.14.13; RXN-13718)
   no enzyme is linked to this step in the database
3. (+)-dihydrokaempferol + 2 dioxygen + 2 NADPH + H+ => (+)-dihydromyricetin + 2 NADP+ + 2 H2O (EC 1.14.13.88; RXN-7782)
   no enzyme is linked to this step in the database
4. (+)-dihydromyricetin + 2-oxoglutarate + dioxygen => myricetin + succinate + CO2 + H2O (EC 1.14.20.6; RXN-8450)
   no enzyme is linked to this step in the database
   follows step 2
5. (+)-dihydrokaempferol + 2-oxoglutarate + dioxygen => kaempferol + succinate + CO2 + H2O + H+ (EC 1.14.11.23; RXN1F-93)
   enzyme: Flavonol synthase, encoded by Kaladp0053s0352, Kaladp0010s0107, Kaladp0030s0138, Kaladp0043s0026, Kaladp0011s1169, Kaladp0020s0030, Kaladp0515s0029, Kaladp0515s0028, Kaladp0099s0109, Kaladp0040s0073, Kaladp0034s0079, Kaladp0046s0298, Kaladp0062s0143
6. kaempferol + NADPH + H+ + dioxygen => quercetin + NADP+ + H2O (EC 1.14.13.21; RXN-12510)
   no enzyme is linked to this step in the database
7. (+)-taxifolin + 2-oxoglutarate + dioxygen => quercetin + succinate + CO2 + H2O (EC 1.14.20.6; RXN-527)
   enzyme: Flavonol synthase, encoded by Kaladp0053s0352, Kaladp0010s0107, Kaladp0030s0138, Kaladp0043s0026, Kaladp0011s1169, Kaladp0020s0030, Kaladp0515s0029, Kaladp0515s0028, Kaladp0099s0109, Kaladp0040s0073, Kaladp0034s0079, Kaladp0046s0298, Kaladp0062s0143
   follows step 1

Genes (26): Kaladp0096s0002, Kaladp0096s0003, Kaladp0008s0514, Kaladp0008s0515, Kaladp0011s0634, Kaladp0007s0004, Kaladp0019s0091, Kaladp0040s0469, Kaladp0651s0007, Kaladp0066s0105, Kaladp0062s0104, Kaladp0058s0143, Kaladp0058s0144, Kaladp0053s0352, Kaladp0010s0107, Kaladp0030s0138, Kaladp0043s0026, Kaladp0011s1169, Kaladp0020s0030, Kaladp0515s0029, Kaladp0515s0028, Kaladp0099s0109, Kaladp0040s0073, Kaladp0034s0079, Kaladp0046s0298, Kaladp0062s0143

Identifier: PWY-3101
Pathway class: Flavonol Biosynthesis
Linked pathways: (+)-dihydrokaempferol -> syringetin biosynthesis -> flavonoid biosynthesis
Evidence in the reference record: experimental
References: PMID 20357139

Summary (from the reference record of this pathway):
3 major flavonoids have been described from leaves of greenhouse grown Arabidopsis (ecotype Ws): (1) kaempferol-3-O-gentiobioside-7-rhamnoside, (2) kampferol 3-O-β-D-glucopyranoside-7-O-α-L-rhamnopyranoside and (3) kaempferol 3-O-α-L-rhamnopyranoside-7-O-α-L-rhmnopyranoside. The exact sequence of reactions is not known; here, one of the possibilities is given [PMID 10514319]. In seeds, quercetin is the primary flavonol and kaempferol is the main flavonol in whole flowers, discussed in [PMID 9112784].
